L-lysine degradation via saccharopine pathway in Dyadobacter sediminis

Class: Amino-acid degradation. Proteins placed by automatic annotation (unreviewed entries).

Sub-pathway: glutaryl-CoA from L-lysine
Step 6 of 6: dihydrolipoyllysine-residue succinyltransferase (EC 2.3.1.61). Genes: odhB (FEM55_10810, A0A5R9KF77)
  N(6)-[(R)-dihydrolipoyl]-L-lysyl-[protein] + succinyl-CoA = N(6)-[(R)-S(8)-succinyldihydrolipoyl]-L-lysyl-[protein] + CoA [RHEA:15213]
